Pyruvate metabolism in Acinetobacter harbinensis HITLi 7
Subsystem of EMBL GEMs Acinetobacter harbinensis HITLi 7, a genome-scale metabolic model of Acinetobacter harbinensis HITLi 7. It holds 8 reactions and 10 genes.
The model file names no subsystems; reactions are grouped by the subsystem or pathway that their identifiers have in BiGG, VMH, KEGG or MetaCyc, so a group may be only a fragment of its pathway.

1. Acetate kinase, EC 2.7.2.15
   Acetate + ATP <=> Acetyl phosphate + ADP  (cytosol)
   Genes: WP_039621128.1 or WP_039621825.1

2. Phosphotransacetylase, EC 2.3.1.8
   Acetyl-CoA + Phosphate <=> Acetyl phosphate + CoA  (cytosol)
   Genes: WP_039621126.1

3. Acetyl-CoA synthetase, EC 6.2.1.1
   Acetate + ATP + CoA => Acetyl-CoA + AMP + Diphosphate  (cytosol)
   Genes: WP_039620192.1

4. Succinyl-CoA:acetate CoA transferase, EC 2.8.3.18
   Acetate + Succinyl-CoA <=> Acetyl-CoA + Succinate  (cytosol)
   Genes: WP_039620044.1 or WP_039624256.1

5. Aldose reductase (acetol)
   Acetol + H+ + NADPH => (S)-Propane-1,2-diol + NADP+  (cytosol)

6. D-Lactaldehyde NAD+ oxidoreductase (glutathione-formylating)
   Reduced glutathione + D-Lactaldehyde + NAD+ <=> H+ + (R)-S-Lactoylglutathione + NADH  (cytosol)
   Genes: WP_039622249.1

7. Alcohol dehydrogenase  reverse rxn  acetaldehyde   ethanol, EC 1.1.1.71
   Acetaldehyde + H+ + NADH => Ethanol + NAD+  (cytosol)
   Genes: WP_039621472.1

8. Alcohol dehydrogenase (ethanol), EC 1.1.1.71
   Ethanol + NAD+ <=> Acetaldehyde + H+ + NADH  (cytosol)
   Genes: WP_039621472.1 or WP_039621891.1 or WP_039622249.1 or WP_039622609.1

Genes: WP_039621128.1, WP_039621825.1, WP_039620192.1, WP_039621472.1, WP_039621891.1, WP_039622249.1, WP_039622609.1, WP_039621126.1, WP_039620044.1, WP_039624256.1